# RNA degradation - Thalassolituus oleivorans MIL-1
KEGG pathway tol03018
Organism: Thalassolituus oleivorans MIL-1 (Prokaryotes > Bacteria > other Gammaproteobacteria > Thalassolituus)
Projected from a reference pathway through KEGG orthologs, so not all of it need apply to this organism.
Class: Genetic Information Processing > Folding, sorting and degradation

The correct processing, quality control and turnover of cellular RNA molecules are critical to many aspects in the expression of genetic information. In eukaryotes, two major pathways of mRNA decay exist and both pathways are initiated by poly(A) shortening of the mRNA. In the 5' to 3' pathway, this is followed by decapping which then permits the 5' to 3' exonucleolytic degradation of transcripts. In the 3' to 5' pathway, the exosome, a large multisubunit complex, plays a key role. The exosome exists in archaeal cells, too. In bacteria, endoribonuclease E, a key enzyme involved in RNA decay and processing, organizes a protein complex called degradosome. RNase E or R interacts with the phosphate-dependent exoribonuclease polynucleotide phosphorylase, DEAD-box helicases, and additional factors in the RNA-degrading complex.

Genes
* TOL_3603: dinucleoside polyphosphate hydrolase [K08311; EC 3.6.1.-]
* TOL_1640: hypothetical protein [K08300; EC 3.1.26.12]
* TOL_1567: ATP-dependent RNA helicase [K03732; EC 5.6.2.7]
* TOL_3076: phosphopyruvate hydratase [K01689; EC 4.2.1.11]
* TOL_2711: polyribonucleotide nucleotidyltransferase [K00962; EC 2.7.7.8]
* TOL_0255: ATP-dependent RNA helicase RhlE [K11927; EC 5.6.2.7]
* TOL_0736: ATP-dependent RNA helicase [K11927; EC 5.6.2.7]
* TOL_2047: ATP-dependent RNA helicase [K11927; EC 5.6.2.7]
* TOL_3200: ribonuclease R [K12573; EC 3.1.13.1]
* TOL_2681: DEAD/DEAH box helicase-like protein [K05592; EC 5.6.2.7]
* TOL_0338: ATP-dependent DNA helicase RecQ [K03654; EC 5.6.2.4]
* TOL_3563: transcription termination factor Rho [K03628]
* TOL_0362: predicted metal-dependent RNase [K12574; EC 3.1.-.-]
* TOL_2739: molecular chaperone DnaK [K04043]
* RecName: Full=60 kDa chaperonin (TOL_0725): AltName: Full=GroEL protein; AltName: Full=Protein Cpn60 chaperonin 60 [K04077; EC 5.6.1.7]
* TOL_3025: uncharacterized host factor I protein [K03666]
* TOL_3560: Polyphosphate kinase [K00937; EC 2.7.4.1]
* TOL_3001: tRNA nucleotidyltransferase/poly(A) polymerase [K00970; EC 2.7.7.19]
